Biosynthesis of various plant secondary metabolites - Actinobaculum sp. 313
KEGG pathway actt00999
Organism: Actinobaculum sp. 313 (Prokaryotes > Bacteria > Actinomycetota > Actinobaculum)
Projected from a reference pathway through KEGG orthologs, so not all of it need apply to this organism.
Class: Metabolism > Biosynthesis of other secondary metabolites

## Reactions
  L-Methionine => S-Adenosyl-L-methionine. Orthophosphate + Diphosphate + S-Adenosyl-L-methionine <=> ATP + L-Methionine + H2O (R00177, EC 2.5.1.6). Catalysed by S-adenosylmethionine synthetase: DDD63_06065.
  cis-beta-D-Glucosyl-2-hydroxycinnamate => cis-2-Hydroxycinnamate. cis-beta-D-Glucosyl-2-hydroxycinnamate + H2O <=> cis-2-Hydroxycinnamate + D-Glucose (R04998, EC 3.2.1.21). Catalysed by beta-glucosidase: DDD63_05165.
